Carotenoid biosynthesis

Organism: Cajanus cajan
Source: Plant Reactome R-CCA-1119449; GO: carotenoid biosynthetic process (GO:0016117)

Inferred computationally, by protein orthology, from the curated rice pathway; names of forms and residue numbers follow that pathway's proteins.

Parent pathway: Secondary metabolism

Steps, following the curated links (steps without a link are placed after those that make their inputs):

(1) Carotene 7,8-desaturase
Equation: O2 + hydrogen donor + neurosporene => hydrogen acceptor + trans-lycopene + H2O
Location: plastid stroma
Catalyst: C.cajan_06932, 9,9'-di-cis-zeta-carotene desaturase activity (EC 1.3.5.6)
Where:
  trans-lycopene = lycopene
Next: step 2

(2) trans-lycopene->gamma-carotene
Equation: trans-lycopene => gamma-carotene
Location: plastid stroma
Catalyst: C.cajan_30162
Next: step 3

(3) gamma-carotene->beta-carotene
Equation: gamma-carotene => beta-carotene
Location: plastid stroma
Catalyst: C.cajan_30162

(4) zeaxanthin+NAD(P)H+H++O2->antheraxanthin+NAD(P)++H2O
Equation: zeaxanthin + NAD(P)H + O2 + H+ => antheraxanthin + NAD(P)+ + H2O
Location: plastid stroma
Where:
  NAD(P)H = any of NADH, NADPH
  NAD(P)+ = any of NAD+, NADP+
Next: step 5

(5) antheraxanthin+NAD(P)H+H++O2->violaxanthin+NAD(P)++H2O
Equation: antheraxanthin + NAD(P)H + O2 + H+ => violaxanthin + NAD(P)+ + H2O
Location: plastid stroma
Catalyst: Homologues of zeaxanthin epoxidase (LOC_OS04G37619.1), zeaxanthin epoxidase activity (EC 1.14.15.21)
Where:
  violaxanthin = all-trans-violaxanthin
  Homologues of zeaxanthin epoxidase (LOC_OS04G37619.1) = any of C.cajan_37176, C.cajan_12764, C.cajan_37179
Next: step 6

(6) violaxanthin+L-ascorbate->antheraxanthin+L-dehydro-ascorbate+H2O
Equation: violaxanthin + L-ascorbate => antheraxanthin + L-dehydro-ascorbate + H2O
Location: plastid stroma
Catalyst: C.cajan_23231 [cytosol], violaxanthin de-epoxidase activity (EC 1.23.5.1)
Next: step 5

(7) Geranylgeranyl-diphosphate geranylgeranyltransferase
Equation: 2 geranylgeranyl diphosphate => prephytoene diphosphate + PPi
Location: plastid stroma
Catalyst: C.cajan_29431, 15-cis-phytoene synthase activity
Where:
  geranylgeranyl diphosphate = 2-trans,6-trans,10-trans-geranylgeranyl diphosphate
  prephytoene diphosphate = (1R,2R,3R)-prephytoene diphosphate
Next: step 8

(8) prephytoene diphosphate->phytoene+diphosphate
Equation: prephytoene diphosphate => phytoene + PPi
Location: plastid stroma
Catalyst: C.cajan_29431, 15-cis-phytoene synthase activity
Where:
  phytoene = all-trans-phytoene

(9) delta-carotene->alpha-carotene
Equation: delta-carotene => alpha-carotene
Location: plastid stroma
Catalyst: C.cajan_30162

(10) zeinoxanthin+NADPH+O2->lutein+NADP++H2O
Equation: zeinoxanthin + O2 + NADPH => lutein + H2O + NADP+
Location: plastid stroma
Catalyst: C.cajan_33339

Members (8): C.cajan_06932, C.cajan_12764, C.cajan_23231, C.cajan_29431, C.cajan_30162, C.cajan_33339, C.cajan_37176, C.cajan_37179